Pathway: One carbon pool by folate - Thioalkalivibrio nitratireducens
KEGG pathway tni00670
Organism: Thioalkalivibrio nitratireducens (Prokaryotes > Bacteria > other Gammaproteobacteria > Thioalkalivibrio)
The steps and any description are KEGG's general ones. This genome's genes are matched to them by orthology.
Class: Metabolism > Metabolism of cofactors and vitamins

C1-unit interconversion, prokaryotes (module M00140, partly present)
Step 1: Tetrahydrofolate <=> 5,10-Methylenetetrahydrofolate. 5,10-Methylenetetrahydrofolate + Glycine + H2O <=> Tetrahydrofolate + L-Serine (R00945, EC 2.1.2.1). Catalysed by glycine hydroxymethyltransferase: glyA_[H] (TVNIR_2878).
Step 2: 5,10-Methylenetetrahydrofolate <=> 5,10-Methenyltetrahydrofolate. 5,10-Methylenetetrahydrofolate + NADP+ <=> 5,10-Methenyltetrahydrofolate + NADPH (R01220, EC 1.5.1.5). Catalysed by methylenetetrahydrofolate dehydrogenase (NADP+) / methenyltetrahydrofolate cyclohydrolase: folD_[H] (TVNIR_3180).
Step 3: 5,10-Methenyltetrahydrofolate <=> 10-Formyltetrahydrofolate. 5,10-Methenyltetrahydrofolate + H2O <=> 10-Formyltetrahydrofolate + H+ (R01655, EC 3.5.4.9). Catalysed by methylenetetrahydrofolate dehydrogenase (NADP+) / methenyltetrahydrofolate cyclohydrolase: folD_[H].
Step 4: 10-Formyltetrahydrofolate <=> Tetrahydrofolate. Reaction R00943. No gene is listed for this step.

Methionine degradation (module M00035, partly present)
Step 1: L-Methionine => S-Adenosyl-L-methionine. Orthophosphate + Diphosphate + S-Adenosyl-L-methionine <=> ATP + L-Methionine + H2O (R00177, EC 2.5.1.6). Catalysed by S-adenosylmethionine synthetase: metK_[H] (TVNIR_0236), TVNIR_0339, TVNIR_1835.
Step 2: S-Adenosyl-L-methionine => S-Adenosyl-L-homocysteine. Reaction R04858. No gene is listed for this step.
Step 3: S-Adenosyl-L-homocysteine => L-Homocysteine. S-Adenosyl-L-homocysteine + H2O <=> Adenosine + L-Homocysteine (R00192, EC 3.13.2.1). Catalysed by adenosylhomocysteinase: ahcY_[H] (TVNIR_0338).
Step 4: L-Serine + L-Homocysteine => L-Cystathionine. Reaction R01290. No gene is listed for this step.

Further reactions
  5-Methyltetrahydrofolate <=> Tetrahydrofolate. 5-Methyltetrahydrofolate + L-Homocysteine <=> Tetrahydrofolate + L-Methionine (R00946, EC 2.1.1.13). Catalysed by 5-methyltetrahydrofolate--homocysteine methyltransferase: metH_[H] (TVNIR_0239).
  Tetrahydrofolate <=> 5,10-Methylenetetrahydrofolate. [Protein]-S8-aminomethyldihydrolipoyllysine + Tetrahydrofolate <=> Dihydrolipoylprotein + 5,10-Methylenetetrahydrofolate + Ammonia (R04125, EC 2.1.2.10). Catalysed by glycine cleavage system T protein (aminomethyltransferase): gcvT_[H] (TVNIR_1064).
  5,10-Methylenetetrahydrofolate <=> Dihydrofolate. dUMP + 5,10-Methylenetetrahydrofolate <=> Dihydrofolate + dTMP (R02101, EC 2.1.1.45). Catalysed by thymidylate synthase: thyA_[H] (TVNIR_1076).
  Dihydrofolate <=> Tetrahydrofolate. Tetrahydrofolate + NAD+ <=> Dihydrofolate + NADH + H+ (R00936, EC 1.5.1.3). Catalysed by dihydrofolate reductase: dfrA_[H] (TVNIR_1075).
  Dihydrofolate <=> Tetrahydrofolate. Tetrahydrofolate + NADP+ <=> Dihydrofolate + NADPH + H+ (R00939, EC 1.5.1.3). Catalysed by dihydrofolate reductase: dfrA_[H].
  5,10-Methylenetetrahydrofolate => 5-Methyltetrahydrofolate. 5-Methyltetrahydrofolate + NAD+ <=> 5,10-Methylenetetrahydrofolate + NADH + H+ (R07168, EC 1.5.1.54). Catalysed by methylenetetrahydrofolate reductase (NADH): metF_[H] (TVNIR_0337).
  5,10-Methenyltetrahydrofolate => Folinic acid. Folinic acid <=> 5,10-Methenyltetrahydrofolate + H2O (R02300, EC 2.1.2.10). Catalysed by glycine cleavage system T protein (aminomethyltransferase): gcvT_[H].
  Folinic acid => 5,10-Methenyltetrahydrofolate. ATP + Folinic acid + H+ <=> ADP + Orthophosphate + 5,10-Methenyltetrahydrofolate (R02301, EC 6.3.3.2). Catalysed by 5-formyltetrahydrofolate cyclo-ligase: ygfA_[C] (TVNIR_1056).
  5,10-Methenyltetrahydrofolate => Tetrahydrofolate. 5'-Phosphoribosylglycinamide + 5,10-Methenyltetrahydrofolate + H2O <=> 5'-Phosphoribosyl-N-formylglycinamide + Tetrahydrofolate (R04326, EC 2.1.2.2). Catalysed by phosphoribosylglycinamide formyltransferase 1: purN_[H] (TVNIR_3400).
  10-Formyltetrahydrofolate => Tetrahydrofolate. 10-Formyltetrahydrofolate + H2O <=> Formate + Tetrahydrofolate (R00944, EC 3.5.1.10). Catalysed by formyltetrahydrofolate deformylase: purU_[H] (TVNIR_1246).
  10-Formyltetrahydrofolate <=> Tetrahydrofolate. 10-Formyltetrahydrofolate + 5'-Phosphoribosylglycinamide <=> Tetrahydrofolate + 5'-Phosphoribosyl-N-formylglycinamide (R04325, EC 2.1.2.2). Catalysed by phosphoribosylglycinamide formyltransferase 1: purN_[H].
  10-Formyltetrahydrofolate <=> Tetrahydrofolate. 10-Formyltetrahydrofolate + 1-(5'-Phosphoribosyl)-5-amino-4-imidazolecarboxamide <=> Tetrahydrofolate + 1-(5'-Phosphoribosyl)-5-formamido-4-imidazolecarboxamide (R04560, EC 2.1.2.3). Catalysed by phosphoribosylaminoimidazolecarboxamide formyltransferase / IMP cyclohydrolase: purH_[H] (TVNIR_0233).
  Folate => Tetrahydrofolate. Tetrahydrofolate + 2 NAD+ <=> Folate + 2 NADH + 2 H+ (R00937, EC 1.5.1.3). Catalysed by dihydrofolate reductase: dfrA_[H].
  Folate => Tetrahydrofolate. Tetrahydrofolate + 2 NADP+ <=> Folate + 2 NADPH + 2 H+ (R00940, EC 1.5.1.3). Catalysed by dihydrofolate reductase: dfrA_[H].
  Folate <=> Dihydrofolate. Dihydrofolate + NAD+ <=> Folate + NADH + H+ (R02235, EC 1.5.1.3). Catalysed by dihydrofolate reductase: dfrA_[H].
  Folate <=> Dihydrofolate. Dihydrofolate + NADP+ <=> Folate + NADPH + H+ (R02236, EC 1.5.1.3). Catalysed by dihydrofolate reductase: dfrA_[H].

Other genes on the map
  gcvPA_[H] (TVNIR_1066): Glycine dehydrogenase [decarboxylating] (glycine cleavage system P1 protein) [K00282; EC 1.4.4.2]
  gcvPB_[H] (TVNIR_1068): Glycine dehydrogenase [decarboxylating] (glycine cleavage system P2 protein) [K00283; EC 1.4.4.2]
  lpdA_[H] (TVNIR_2664): Dihydrolipoamide dehydrogenase of pyruvate dehydrogenase complex [K00382; EC 1.8.1.4]
  lpd_[H] (TVNIR_3402): Dihydrolipoamide dehydrogenase of pyruvate dehydrogenase complex [K00382; EC 1.8.1.4]
  gcvH_[H] (TVNIR_1065): Glycine cleavage system H protein [K02437]
  gcvH5_[H] (TVNIR_3241): Glycine cleavage system H protein - like protein [K02437]
  gcvH3_[H] (TVNIR_3243): Glycine cleavage system H protein - like protein [K02437]

Modules complete in this genome
  Glycine cleavage system (M00621)
